A KEGG organism pathway
Organism: Corynebacterium casei (Prokaryotes > Bacteria > Actinomycetota > Corynebacterium)
Genes are placed on KEGG's reference pathway by orthology. The organism may not use every step.

## Interactions and regulation (reference wiring, genes placed by orthology)
* CCASEI_06435 [ptsI] activates CCASEI_06420 [ptsH] by phosphorylation.
* CCASEI_06420 [ptsH] activates CCASEI_12430 [nagE], CCASEI_02835 [scrA], CCASEI_07925 [bglF] and the complex of ulaA + CCASEI_05140 [ulaC] by phosphorylation.
* CCASEI_12430 [nagE] is linked to N-Acetyl-D-glucosamine 6-phosphate (relation type not given).
* CCASEI_07925 [bglF] is linked to Arbutin 6-phosphate/Salicin 6-phosphate (relation type not given).
* CCASEI_02835 [scrA] is linked to Sucrose 6-phosphate (relation type not given).
* The complex of ulaA + CCASEI_05140 [ulaC] is linked to L-Ascorbate 6-phosphate (relation type not given).
* CCASEI_06420 [ptsH] activates CCASEI_06425 [fruA]/CCASEI_04145 [fruA] by phosphorylation.
* CCASEI_06430 [fruK] is linked to beta-D-Fructose 1,6-bisphosphate (relation type not given).
* N-Acetyl-D-glucosamine is linked to CCASEI_12430 [nagE] (relation type not given).
* Sucrose is linked to CCASEI_02835 [scrA] (relation type not given).
* Arbutin/Salicin is linked to CCASEI_07925 [bglF] (relation type not given).
* Ascorbate is linked to the complex of ulaA + CCASEI_05140 [ulaC] (relation type not given).

## Genes
* CCASEI_06435: phosphoenolpyruvate-protein phosphotransferase [K08483; EC 2.7.3.9]
* CCASEI_06420: Phosphocarrier protein HPr [K02784]
* CCASEI_12430: PTS system, N-acetylglucosamine-specific IIABC component [K02804; EC 2.7.1.193]
* CCASEI_02835: PTS system sucrose-specific transporter subunit IIBCA [K02810; EC 2.7.1.211]
* CCASEI_07925: PTS system glucose-specific transporter subunit IIABC [K02757; EC 2.7.1.-]
* CCASEI_05140: putative phosphotransferase system protein [K02821; EC 2.7.1.194]
* ulaA (CCASEI_05145): PTS system ascorbate-specific transporter subunit IIC [K03475]
* CCASEI_06425: fructose specific PTS system component [K02770; EC 2.7.1.202]
* CCASEI_04145: PTS system mannose-specific transporter subunits IIBCA [K02770; EC 2.7.1.202]
* CCASEI_06430: 1-phosphofructokinase [K00882; EC 2.7.1.56]

This pathway is Phosphotransferase system (PTS) - Corynebacterium casei.
KEGG pathway ccg02060
Class: Environmental Information Processing > Membrane transport
